Organism: Trochodendron aralioides
Source: MapMan bin assignment (PLAZA 5.0)

Genes assigned to this bin (1):
- TAR376G0259

MapMan bin: Redox homeostasis > thiol-based redox regulation > thioredoxin reductase activities > ferredoxin-dependent thioredoxin reductase (FTR) complex > subunit alpha
Identifier: 10.4.1.2.1
Parent bin: Redox homeostasis > thiol-based redox regulation > thioredoxin reductase activities > ferredoxin-dependent thioredoxin reductase (FTR) complex
